A KEGG organism pathway
Organism: Streptomyces liliifuscus (Prokaryotes > Bacteria > Actinomycetota > Streptomyces)
Genes are placed on KEGG's reference pathway by orthology. The organism may not use every step.

[Reactions]
* Daidzin => Daidzein. Daidzin + H2O <=> Daidzein + beta-D-Glucose (R13051, EC 3.2.1.21). Catalysed by beta-glucosidase: JEQ17_39330, JEQ17_40315, JEQ17_00985, JEQ17_14045, JEQ17_14825, JEQ17_32030; beta-glucosidase: JEQ17_01970, JEQ17_03060, JEQ17_03960, JEQ17_06935, JEQ17_29565, JEQ17_31200.
* Genistin => Genistein. Genistin + H2O <=> Genistein + beta-D-Glucose (R13052, EC 3.2.1.21). Catalysed by beta-glucosidase: JEQ17_39330, JEQ17_40315, JEQ17_00985, JEQ17_14045, JEQ17_14825, JEQ17_32030; beta-glucosidase: JEQ17_01970, JEQ17_03060, JEQ17_03960, JEQ17_06935, JEQ17_29565, JEQ17_31200.
* Rutin => Isoquercitrin. Rutin + H2O <=> Isoquercitrin + beta-L-Rhamnose (R13063, EC 3.2.1.40). Catalysed by alpha-L-rhamnosidase: JEQ17_46115, JEQ17_00975, JEQ17_03595, JEQ17_03600, JEQ17_05900.
* Isoquercitrin => Quercetin. Isoquercitrin + H2O <=> Quercetin + beta-D-Glucose (R13065, EC 3.2.1.21). Catalysed by beta-glucosidase: JEQ17_39330, JEQ17_40315, JEQ17_00985, JEQ17_14045, JEQ17_14825, JEQ17_32030; beta-glucosidase: JEQ17_01970, JEQ17_03060, JEQ17_03960, JEQ17_06935, JEQ17_29565, JEQ17_31200.
* Naringin => Naringenin 7-O-beta-D-glucoside. Naringin + H2O <=> Naringenin 7-O-beta-D-glucoside + beta-L-Rhamnose (R13064, EC 3.2.1.40). Catalysed by alpha-L-rhamnosidase: JEQ17_46115, JEQ17_00975, JEQ17_03595, JEQ17_03600, JEQ17_05900.
* Naringenin 7-O-beta-D-glucoside => Naringenin. Naringenin 7-O-beta-D-glucoside + H2O <=> Naringenin + beta-D-Glucose (R13081, EC 3.2.1.21). Catalysed by beta-glucosidase: JEQ17_39330, JEQ17_40315, JEQ17_00985, JEQ17_14045, JEQ17_14825, JEQ17_32030; beta-glucosidase: JEQ17_01970, JEQ17_03060, JEQ17_03960, JEQ17_06935, JEQ17_29565, JEQ17_31200.

This pathway is Degradation of flavonoids - Streptomyces liliifuscus.
KEGG pathway slf00946
Class: Metabolism > Biosynthesis of other secondary metabolites
